MapMan bin: RNA processing > RNA surveillance > mRNA deadenylation-dependent decay
Species: Petunia axillaris
Database: MapMan bin assignment (PLAZA 5.0)
Identifier: 16.4.2
Parent bin: RNA processing > RNA surveillance
Child terms with annotated genes: RNA processing > RNA surveillance > mRNA deadenylation-dependent decay > mRNA deadenylation (13); RNA processing > RNA surveillance > mRNA deadenylation-dependent decay > mRNA decapping complex (5); RNA processing > RNA surveillance > mRNA deadenylation-dependent decay > exoribonuclease (XRN4) (1); RNA processing > RNA surveillance > mRNA deadenylation-dependent decay > XRN4-exoribonuclease cofactor (LARP1) (2); RNA processing > RNA surveillance > mRNA deadenylation-dependent decay > mRNA decay factor (PAT1) (4); RNA processing > RNA surveillance > mRNA deadenylation-dependent decay > mRNA helicase (DHH1/DDX6) (2); RNA processing > RNA surveillance > mRNA deadenylation-dependent decay > exoribonuclease (SOV) (1)

RNA processing > RNA surveillance > mRNA deadenylation-dependent decay > mRNA deadenylation (13):
Peaxi162Scf00003g04619, Peaxi162Scf00076g00918, Peaxi162Scf00139g01315, Peaxi162Scf00195g00833, Peaxi162Scf00208g00068, Peaxi162Scf00224g00073, Peaxi162Scf00258g00923, Peaxi162Scf00377g00038, Peaxi162Scf00389g00212, Peaxi162Scf00411g00719, Peaxi162Scf00419g00024, Peaxi162Scf00755g00011, Peaxi162Scf00986g00114

RNA processing > RNA surveillance > mRNA deadenylation-dependent decay > mRNA decapping complex (5):
Peaxi162Scf00006g00717, Peaxi162Scf00091g00717, Peaxi162Scf00232g00036, Peaxi162Scf00345g01029, Peaxi162Scf01175g00019

RNA processing > RNA surveillance > mRNA deadenylation-dependent decay > exoribonuclease (XRN4) (1):
Peaxi162Scf01156g00315

RNA processing > RNA surveillance > mRNA deadenylation-dependent decay > XRN4-exoribonuclease cofactor (LARP1) (2):
Peaxi162Scf00973g00315, Peaxi162Scf00355g00111

RNA processing > RNA surveillance > mRNA deadenylation-dependent decay > mRNA decay factor (PAT1) (4):
Peaxi162Scf00006g00148, Peaxi162Scf00047g02340, Peaxi162Scf00833g00532, Peaxi162Scf01192g00028

RNA processing > RNA surveillance > mRNA deadenylation-dependent decay > mRNA helicase (DHH1/DDX6) (2):
Peaxi162Scf00056g00315, Peaxi162Scf00008g02025

RNA processing > RNA surveillance > mRNA deadenylation-dependent decay > exoribonuclease (SOV) (1):
Peaxi162Scf00051g00722
